# Protein digestion and absorption - Pan paniscus (bonobo)
KEGG pathway pps04974
Organism: Pan paniscus (bonobo) (Eukaryotes > Animals > Mammals > Primates)
Projected from a reference pathway through KEGG orthologs, so not all of it need apply to this organism.
Class: Organismal Systems > Digestive system

Protein is a dietary component essential for nutritional homeostasis in humans. Normally, ingested protein undergoes a complex series of degradative processes following the action of gastric, pancreatic and small intestinal enzymes. The result of this proteolytic activity is a mixture of amino acids and small peptides. Amino acids (AAs) are transported into the enterocyte (intestinal epithelial cell) by a variety of AA transporters that are specific for cationic (basic) AA, neutral AA, and anionic (acidic) AA. Small peptides are absorbed into enterocytes by the PEPT1 transporter. Inside enterocytes peptides are hydrolyzed, and the resulting amino acids are released together with those absorbed by AA transporters into blood via multiple, basolateral, AA transporters. Hydrolysis-resistant peptides, however, are transported out of the cells by a basolateral peptide transporter that has not been identified molecularly.

[Interactions and regulation (reference wiring, genes placed by orthology)]
* Hydrochloric acid activates 100973723 [PGA]/117974284 [PGA]/117974931 [PGA].

[Genes]
* DPP4 (100983437): dipeptidyl peptidase 4 isoform X1 [K01278; EC 3.4.14.5]
* PRCP (100994652): lysosomal Pro-X carboxypeptidase isoform X1 [K01285; EC 3.4.16.2]
* CPB1 (100992024): carboxypeptidase B [K01291; EC 3.4.17.2]
* CPA2 (100983954): carboxypeptidase A2 [K01298; EC 3.4.17.15]
* CPB2 (100993828): carboxypeptidase B2 [K01300; EC 3.4.17.20]
* 100979112: chymotrypsinogen B isoform X3 [K01310; EC 3.4.21.1]
* 100979449: chymotrypsinogen B2 isoform X1 [K01310; EC 3.4.21.1]
* PRSS2 (100991392): trypsin-2 isoform X2 [K01312; EC 3.4.21.4]
* 100992428: trypsin-1 isoform X3 [K01312; EC 3.4.21.4]
* 100993013: trypsin-1-like [K01312; EC 3.4.21.4]
* 100993827: putative trypsin-6 [K01312; EC 3.4.21.4]
* PRSS3 (100995726): trypsin-3 isoform X1 [K01312; EC 3.4.21.4]
* CELA3A (100969372): chymotrypsin-like elastase family member 3A [K01345; EC 3.4.21.70]
* 117979827: chymotrypsin-like elastase family member 3B [K01345; EC 3.4.21.70]
* CELA2A (100992916): chymotrypsin-like elastase family member 2A [K01346; EC 3.4.21.71]
* 100993275: chymotrypsin-like elastase family member 2B [K01346; EC 3.4.21.71]
* MME (100985469): neprilysin [K01389; EC 3.4.24.11]
* MEP1A (100993933): meprin A subunit alpha isoform X2 [K01395; EC 3.4.24.18]
* FXYD2 (103786316): sodium\/potassium-transporting ATPase subunit gamma isoform X2 [K01538]
* ATP1A2 (100968564): sodium/potassium-transporting ATPase subunit alpha-2 [K01539; EC 7.2.2.13]
* ATP1A4 (100968910): sodium/potassium-transporting ATPase subunit alpha-4 isoform X2 [K01539; EC 7.2.2.13]
* ATP1A3 (100973141): sodium/potassium-transporting ATPase subunit alpha-3 isoform X1 [K01539; EC 7.2.2.13]
* ATP1A1 (100992562): sodium/potassium-transporting ATPase subunit alpha-1 [K01539; EC 7.2.2.13]
* ATP1B4 (100972401): protein ATP1B4 isoform X2 [K01540]
* ATP1B2 (100974727): sodium/potassium-transporting ATPase subunit beta-2 [K01540]
* ATP1B3 (100977407): sodium/potassium-transporting ATPase subunit beta-3 isoform X1 [K01540]
* ATP1B1 (100981350): sodium/potassium-transporting ATPase subunit beta-1 isoform X1 [K01540]
* KCNE3 (100977444): potassium voltage-gated channel subfamily E member 3 [K04897]
* KCNK5 (100967788): potassium channel subfamily K member 5 [K04916]
* KCNQ1 (100992874): potassium voltage-gated channel subfamily KQT member 1 isoform X1 [K04926]
* KCNN4 (100979144): intermediate conductance calcium-activated potassium channel protein 4 isoform X1 [K04945]
* KCNJ13 (100991141): inward rectifier potassium channel 13 isoform X1 [K05006]
* SLC6A19 (100990294): sodium-dependent neutral amino acid transporter B(0)AT1 [K05334]
* SLC6A19 (134730361): sodium-dependent neutral amino acid transporter B(0)AT1 [K05334]
* SLC1A1 (100977165): excitatory amino acid transporter 3 isoform X1 [K05612]
* SLC1A5 (100976123): neutral amino acid transporter B(0) [K05616]
* SLC8A1 (100969645): sodium/calcium exchanger 1 isoform X2 [K05849]
* SLC8A2 (100980273): sodium/calcium exchanger 2 isoform X3 [K05849]
* SLC8A3 (100986811): sodium/calcium exchanger 3 isoform X3 [K05849]
* 100973723: pepsin A-5 [K06002; EC 3.4.23.1]
* 117974284: pepsin A-4 isoform X1 [K06002; EC 3.4.23.1]
* 117974931: pepsin A [K06002; EC 3.4.23.1]
* COL1A2 (100974826): collagen alpha-2(I) chain [K06236]
* COL1A1 (100991060): collagen alpha-1(I) chain isoform X2 [K06236]
* COL4A4 (100972511): collagen alpha-4(IV) chain [K06237]
* COL4A3 (100972868): collagen alpha-3(IV) chain [K06237]
* COL4A1 (100976901): collagen alpha-1(IV) chain isoform X1 [K06237]
* COL4A2 (100977235): collagen alpha-2(IV) chain [K06237]
* COL4A6 (100983653): collagen alpha-6(IV) chain isoform X1 [K06237]
* COL4A5 (100984686): collagen alpha-5(IV) chain [K06237]
* COL6A5 (100967866): collagen alpha-5(VI) chain isoform X2 [K06238]
* 100968217: collagen alpha-6(VI) chain [K06238]
* COL6A2 (100976833): collagen alpha-2(VI) chain isoform X1 [K06238]
* COL6A1 (100978062): collagen alpha-1(VI) chain [K06238]
* COL6A3 (100978109): collagen alpha-3(VI) chain [K06238]
* 100980925: LOW QUALITY PROTEIN: collagen alpha-4(VI) chain-like [K06238]
* SLC3A2 (100970046): amino acid transporter heavy chain SLC3A2 isoform X4 [K06519]
* COL18A1 (100977172): collagen alpha-1(XVIII) chain isoform X1 [K06823]
* COL17A1 (100973705): collagen type XVII alpha [K07603]
* COL9A2 (100970548): collagen alpha-2(IX) chain isoform X2 [K08131]
* COL9A3 (100972784): collagen alpha-3(IX) chain [K08131]
* COL9A1 (100987158): collagen alpha-1(IX) chain isoform X1 [K08131]
* COL12A1 (100980998): collagen type XII alpha [K08132]
* COL14A1 (100990162): collagen type XIV alpha [K08133]
* COL15A1 (100983899): collagen type XV alpha [K08135]
* SLC16A10 (100984701): monocarboxylate transporter 10 [K08187]
* MEP1B (100991143): meprin A subunit beta [K08606; EC 3.4.24.63]
* CPA1 (100981388): carboxypeptidase A1 [K08779; EC 3.4.17.1]
* CPA3 (100992364): mast cell carboxypeptidase A [K08780; EC 3.4.17.1]
* CTRL (100975743): chymotrypsin-like protease CTRL-1 [K09632; EC 3.4.21.-]
* ACE2 (100970340): angiotensin-converting enzyme 2 isoform X1 [K09708; EC 3.4.17.23]
* SLC9A3 (134730350): sodium/hydrogen exchanger 3 [K12040]
* SLC7A8 (100980107): large neutral amino acids transporter small subunit 2 isoform X2 [K13781]
* SLC7A7 (100990553): Y+L amino acid transporter 1 [K13867]
* SLC7A9 (100992410): B(0,+)-type amino acid transporter 1 isoform X2 [K13868]
* SLC15A1 (100984669): solute carrier family 15 member 1 [K14206]
* SLC38A2 (100975486): sodium-coupled neutral amino acid symporter 2 isoform X1 [K14207]
* XPNPEP2 (100988589): xaa-Pro aminopeptidase 2 isoform X1 [K14208; EC 3.4.11.9]
* SLC36A4 (100974299): neutral amino acid uniporter 4 isoform X1 [K14209]
* SLC36A1 (100990802): proton-coupled amino acid transporter 1 isoform X2 [K14209]
* SLC36A3 (100991805): proton-coupled amino acid transporter 3 isoform X1 [K14209]
* SLC36A2 (129392929): proton-coupled amino acid transporter 2 [K14209]
* SLC3A1 (100972195): amino acid transporter heavy chain SLC3A1 isoform X2 [K14210]
* ELN (100981069): elastin isoform X1 [K14211]
* COL13A1 (100973165): collagen alpha-1(XIII) chain isoform X31 [K16617]
* COL7A1 (100977250): collagen type VII alpha [K16628]
* COL22A1 (100991967): collagen type XXII alpha [K16630]
* COL10A1 (100993547): collagen type X alpha [K19479]
* COL2A1 (100983139): collagen alpha-1(II) chain isoform X2 [K19719]
* COL3A1 (100992008): collagen alpha-1(III) chain [K19720]
* COL5A3 (100969692): collagen alpha-3(V) chain isoform X1 [K19721]
* COL5A1 (100972520): collagen alpha-1(V) chain isoform X1 [K19721]
* COL24A1 (100979732): collagen alpha-1(XXIV) chain isoform X1 [K19721]
* COL11A1 (100980351): collagen alpha-1(XI) chain isoform X1 [K19721]
* COL27A1 (100988240): collagen alpha-1(XXVII) chain isoform X1 [K19721]
* COL5A2 (100991676): collagen alpha-2(V) chain isoform X1 [K19721]
* COL11A2 (100992124): collagen alpha-2(XI) chain isoform X5 [K19721]
* COL8A2 (100970526): collagen type VIII alpha [K23455]
* COL8A1 (100979508): collagen type VIII alpha [K23455]
* COL28A1 (100978310): collagen alpha-1(XXVIII) chain [K23619]
* COL16A1 (100972562): collagen type XVI alpha [K24339]
* COL19A1 (100987731): collagen alpha-1(XIX) chain [K24340]
* COL23A1 (100993624): collagen alpha-1(XXIII) chain isoform X12 [K24355]
* COL25A1 (100970535): collagen alpha-1(XXV) chain isoform X1 [K24356]
* COL20A1 (100969000): collagen type XX alpha [K24357]
* COL26A1 (100995789): collagen alpha-1(XXVI) chain isoform X1 [K24358]
